L-alanine degradation via transaminase pathway in Coturnix japonica

Class: Amino-acid degradation. Proteins placed by automatic annotation (unreviewed entries).

Sub-pathway: pyruvate from L-alanine
Step 1 of 1: alanine transaminase (EC 2.6.1.2). Genes: GPT2 (A0A8C2TS70)
  L-alanine + 2-oxoglutarate = pyruvate + L-glutamate [RHEA:19453]
